Thymidylate biosynthesis in Oceanihabitans IOP 32

Genome GCF_009498295.1 (Bacteroidota); 3 of 7 orthologous groups present.

- NrdD, Anaerobic ribonucleoside-triphosphate reductase (COG1328; EC 1.1.98.6): FEZ18_RS03195 (WP_153266987.1, 608 aa), FEZ18_RS07640 (WP_153267774.1, 424 aa)
  a ribonucleoside 5'-triphosphate + formate + H(+) = a 2'-deoxyribonucleoside 5'-triphosphate + CO2 + H2O
- Dut, dUTP pyrophosphatase (dUTPase) (COG0756; EC 3.6.1.23): FEZ18_RS06130 (WP_153267502.1, 144 aa)
  dUTP + H2O = dUMP + diphosphate + H(+)
- ThyA, Thymidylate synthase (COG0207; EC 2.1.1.45): FEZ18_RS09755 (WP_153268129.1, 274 aa)
  dUMP + (6R)-5,10-methylene-5,6,7,8-tetrahydrofolate = 7,8-dihydrofolate + dTMP
Not found in this genome: Dcd (COG0717), Dut2 (COG4508), ThyX (COG1351), Tmk (COG0125)
